Coenzyme A biosynthesis in Aquitalea aquatica

Class: Cofactor biosynthesis. Proteins placed by automatic annotation (unreviewed entries).

Sub-pathway: CoA from (R)-pantothenate
Step 1 of 5: pantothenate kinase (EC 2.7.1.33). Genes: coaX (H2Z84_03465, A0A838Y9U4)
  (R)-pantothenate + ATP = (R)-4'-phosphopantothenate + ADP + H(+) [RHEA:16373]
Step 3 of 5: phosphopantothenoylcysteine decarboxylase (EC 4.1.1.36); phosphopantothenate--cysteine ligase (CTP) (EC 6.3.2.5). Genes: coaBC (H2Z84_09600, A0A838Y0J0)
  N-[(R)-4-phosphopantothenoyl]-L-cysteine + H(+) = (R)-4'-phosphopantetheine + CO2 [RHEA:16793]
  (R)-4'-phosphopantothenate + L-cysteine + CTP = N-[(R)-4-phosphopantothenoyl]-L-cysteine + CMP + diphosphate + H(+) [RHEA:19397]
Step 4 of 5: pantetheine-phosphate adenylyltransferase (EC 2.7.7.3). Genes: coaD (H2Z84_03525, A0A838XXV1)
  (R)-4'-phosphopantetheine + ATP + H(+) = 3'-dephospho-CoA + diphosphate [RHEA:19801]
Step 5 of 5: dephospho-CoA kinase (EC 2.7.1.24). Genes: coaE (H2Z84_00690, A0A838Y861)
  3'-dephospho-CoA + ATP = ADP + CoA + H(+) [RHEA:18245]
